A KEGG organism pathway
Organism: Galendromus occidentalis (western predatory mite) (Eukaryotes > Animals > other Arthropods > Chelicerates)
The steps and any description are KEGG's general ones. This genome's genes are matched to them by orthology.

## Reaction sequence 1
1. Acetyl-CoA + Oxaloacetate <=> Citrate. Citrate + CoA <=> Acetyl-CoA + H2O + Oxaloacetate (R00351, EC 2.3.3.1). Catalysed by citrate synthase: kdn (100898248).
2. Citrate <=> Isocitrate. Citrate <=> cis-Aconitate + H2O (R01325, EC 4.2.1.3). Catalysed by aconitate hydratase: 100898899, 100905642. Then: Isocitrate <=> cis-Aconitate + H2O (R01900, EC 4.2.1.3). Catalysed by aconitate hydratase: 100898899, 100905642. Alternatively: Citrate <=> Isocitrate (R01324, EC 4.2.1.3). Catalysed by aconitate hydratase: 100898899, 100905642.
3. Isocitrate => 2-Oxoglutarate. Isocitrate + NADP+ <=> Oxalosuccinate + NADPH + H+ (R01899, EC 1.1.1.42). Catalysed by isocitrate dehydrogenase: Idh (100901795), 100907736. Then: Oxalosuccinate <=> 2-Oxoglutarate + CO2 (R00268, EC 1.1.1.42). Catalysed by isocitrate dehydrogenase: Idh, 100907736. Alternatively: Isocitrate + NADP+ <=> 2-Oxoglutarate + CO2 + NADPH + H+ (R00267, EC 1.1.1.42). Catalysed by isocitrate dehydrogenase: Idh, 100907736. Alternatively: Isocitrate + NAD+ <=> 2-Oxoglutarate + CO2 + NADH + H+ (R00709, EC 1.1.1.41). Catalysed by isocitrate dehydrogenase (NAD+): 100907640, Idh3a (100908523), Idh3b (100908581).
4. 2-Oxoglutarate + Enzyme N6-(lipoyl)lysine => [Dihydrolipoyllysine-residue succinyltransferase] S-succinyldihydrolipoyllysine. 2-Oxoglutarate + Thiamin diphosphate <=> 3-Carboxy-1-hydroxypropyl-ThPP + CO2 (R00621, EC 1.2.4.2). Catalysed by 2-oxoglutarate dehydrogenase E1 component: Ogdh (100904444). Then: 3-Carboxy-1-hydroxypropyl-ThPP + Enzyme N6-(lipoyl)lysine <=> [Dihydrolipoyllysine-residue succinyltransferase] S-succinyldihydrolipoyllysine + Thiamin diphosphate (R03316, EC 1.2.4.2). Catalysed by 2-oxoglutarate dehydrogenase E1 component: Ogdh. Alternatively: 2-Oxoglutarate + Enzyme N6-(lipoyl)lysine <=> [Dihydrolipoyllysine-residue succinyltransferase] S-succinyldihydrolipoyllysine + CO2 (R01700, EC 1.2.4.2). Catalysed by 2-oxoglutarate dehydrogenase E1 component: Ogdh.
5. [Dihydrolipoyllysine-residue succinyltransferase] S-succinyldihydrolipoyllysine <=> Succinyl-CoA + Enzyme N6-(dihydrolipoyl)lysine. Succinyl-CoA + Enzyme N6-(dihydrolipoyl)lysine <=> CoA + [Dihydrolipoyllysine-residue succinyltransferase] S-succinyldihydrolipoyllysine (R02570, EC 2.3.1.61). Catalysed by 2-oxoglutarate dehydrogenase E2 component (dihydrolipoamide succinyltransferase): 100901105.
6. Enzyme N6-(dihydrolipoyl)lysine <=> Enzyme N6-(lipoyl)lysine. Enzyme N6-(dihydrolipoyl)lysine + NAD+ <=> Enzyme N6-(lipoyl)lysine + NADH + H+ (R07618, EC 1.8.1.4). Catalysed by dihydrolipoyl dehydrogenase: 100903386.
7. Succinyl-CoA <=> Succinate. GTP + Succinate + CoA <=> GDP + Orthophosphate + Succinyl-CoA (R00432, EC 6.2.1.4). Catalysed by succinyl-CoA synthetase alpha subunit: 100899057; succinyl-CoA synthetase beta subunit: ScsbetaG (100899092), ScsbetaA (100903028). Alternatively: ITP + Succinate + CoA <=> IDP + Orthophosphate + Succinyl-CoA (R00727, EC 6.2.1.4). Catalysed by succinyl-CoA synthetase alpha subunit: 100899057; succinyl-CoA synthetase beta subunit: ScsbetaG, ScsbetaA.
8. Succinate <=> Fumarate. Quinone + Succinate <=> Hydroquinone + Fumarate (R02164, EC 1.3.5.1). Catalysed by succinate dehydrogenase (ubiquinone) flavoprotein subunit: SdhA (100899249); succinate dehydrogenase (ubiquinone) iron-sulfur subunit: SdhB (100901776); succinate dehydrogenase (ubiquinone) cytochrome b560 subunit: 100904318; succinate dehydrogenase (ubiquinone) membrane anchor subunit: SdhD (100900443).
9. Fumarate <=> (S)-Malate. (S)-Malate <=> Fumarate + H2O (R01082, EC 4.2.1.2). Catalysed by fumarate hydratase, class II: 100908311.
10. (S)-Malate <=> Oxaloacetate. (S)-Malate + NAD+ <=> Oxaloacetate + NADH + H+ (R00342, EC 1.1.1.37). Catalysed by malate dehydrogenase: Mdh1 (100899480); malate dehydrogenase: Mdh2 (100907274).

## Reaction sequence 2
1. Pyruvate + Thiamin diphosphate => 2-(alpha-Hydroxyethyl)thiamine diphosphate. Pyruvate + Thiamin diphosphate <=> 2-(alpha-Hydroxyethyl)thiamine diphosphate + CO2 (R00014, EC 1.2.4.1). Catalysed by pyruvate dehydrogenase E1 component subunit alpha: 100900942; pyruvate dehydrogenase E1 component subunit beta: Pdhb (100902323).
2. 2-(alpha-Hydroxyethyl)thiamine diphosphate + Enzyme N6-(lipoyl)lysine <=> [Dihydrolipoyllysine-residue acetyltransferase] S-acetyldihydrolipoyllysine + Thiamin diphosphate (R03270, EC 1.2.4.1). Catalysed by pyruvate dehydrogenase E1 component subunit alpha: 100900942; pyruvate dehydrogenase E1 component subunit beta: Pdhb.
3. [Dihydrolipoyllysine-residue acetyltransferase] S-acetyldihydrolipoyllysine <=> Acetyl-CoA + Enzyme N6-(dihydrolipoyl)lysine. Acetyl-CoA + Enzyme N6-(dihydrolipoyl)lysine <=> CoA + [Dihydrolipoyllysine-residue acetyltransferase] S-acetyldihydrolipoyllysine (R02569, EC 2.3.1.12). Catalysed by pyruvate dehydrogenase E2 component (dihydrolipoyllysine-residue acetyltransferase): muc (100901187).
* Alternative to steps 1-3: Pyruvate => Acetyl-CoA. Pyruvate + CoA + NAD+ <=> Acetyl-CoA + CO2 + NADH + H+ (R00209, EC 1.2.1.104). Catalysed by pyruvate dehydrogenase E1 component subunit alpha: 100900942; pyruvate dehydrogenase E1 component subunit beta: Pdhb; dihydrolipoyl dehydrogenase: 100903386; pyruvate dehydrogenase E2 component (dihydrolipoyllysine-residue acetyltransferase): muc.
4. Enzyme N6-(dihydrolipoyl)lysine <=> Enzyme N6-(lipoyl)lysine. Reaction R07618 (100903386), as in step 6 of reaction sequence 1.

## Further reactions
* Acetyl-CoA + Oxaloacetate <=> Citrate. ATP + Citrate + CoA <=> ADP + Orthophosphate + Acetyl-CoA + Oxaloacetate (R00352, EC 2.3.3.8). Catalysed by ATP citrate (pro-S)-lyase: ATPCL (100901320).
* Oxaloacetate => Phosphoenolpyruvate. GTP + Oxaloacetate <=> GDP + Phosphoenolpyruvate + CO2 (R00431, EC 4.1.1.32). Catalysed by phosphoenolpyruvate carboxykinase (GTP): 100900548.
* Oxaloacetate => Phosphoenolpyruvate. ITP + Oxaloacetate <=> IDP + Phosphoenolpyruvate + CO2 (R00726, EC 4.1.1.32). Catalysed by phosphoenolpyruvate carboxykinase (GTP): 100900548.
* Pyruvate => Oxaloacetate. ATP + Pyruvate + HCO3- <=> ADP + Orthophosphate + Oxaloacetate (R00344, EC 6.4.1.1). Catalysed by pyruvate carboxylase: 100904612, 100904900.

## Other genes on the map
* 100901884: pyruvate dehydrogenase protein X component, mitochondrial [K13997]

Name of this pathway: Citrate cycle (TCA cycle) - Galendromus occidentalis (western predatory mite)
KEGG pathway goe00020
Class: Metabolism > Carbohydrate metabolism

## Modules complete in this genome
* Citrate cycle, first carbon oxidation, oxaloacetate => 2-oxoglutarate (M00010)
* Citrate cycle, second carbon oxidation, 2-oxoglutarate => oxaloacetate (M00011)
* Gluconeogenesis, oxaloacetate => fructose-6P (M00003)
* Citrate cycle (TCA cycle, Krebs cycle) (M00009)
* Pyruvate oxidation, pyruvate => acetyl-CoA (M00307)
